AGORA2 Bacillus clausii KSM K16: Lipopolysaccharide biosynthesis
Organism: Bacillus clausii KSM K16
3 reactions and 3 genes.

- D-Glycero-D-manno-heptose 1,7-bisphosphate + H2O => D-Glycero-D-manno-heptose 1-phosphate + phosphate in the cytosol. D-glycero-D-manno-heptose 1,7-bisphosphate phosphatase (EC 3.1.3.82, 3.1.3.83), encoded by g.2880.peg.1510. MetaNetX MNXR2786.
- CTP + 3-Deoxy-D-manno-2-octulosonate => CMP-3-deoxy-D-manno-octulosonate + Diphosphate in the cytosol. 3-deoxy-manno-octulosonate cytidylyltransferase (EC 2.7.7.38), encoded by g.2880.peg.1582. MetaNetX MNXR69298.
- dTDP-4-dehydro-6-deoxy-L-mannose(2-) + H+ + NADPH <=> dTDP-L-rhamnose + NADP+ in the cytosol. dTDP-4-dehydrorhamnose reductase, reversible (EC 1.1.1.133), encoded by g.2880.peg.3431 or g.2880.peg.3431. MetaNetX MNXR69950.